One subsystem of KBase model GCF_000520015.2, a genome-scale metabolic model of Chania multitudinisentens RB-25: 15 reactions and 15 genes.
The model file names no subsystems; reactions are grouped by the subsystem or pathway that their identifiers have in BiGG, VMH, KEGG or MetaCyc, so a group may be only a fragment of its pathway.

- NADH + H+ + Dihydrobiopterin <=> NAD + Tetrahydrobiopterin in the cytosol. 5,6,7,8-tetrahydrobiopterin:NAD+ oxidoreductase (EC 1.5.1.34, 1.6.99.7), encoded by Z042_RS14740. KEGG R01793.
- NADPH + H+ + Dihydrobiopterin <=> NADP + Tetrahydrobiopterin in the cytosol. 5,6,7,8-tetrahydrobiopterin:NADP+ oxidoreductase (EC 1.5.1.34), encoded by Z042_RS14740. KEGG R01794.
- L-Glutamine + Chorismate <=> L-Glutamate + ADC in the cytosol. chorismate:L-glutamine aminotransferase (EC 2.6.1.85), encoded by Z042_RS05850 or Z042_RS15370 or Z042_RS17980. KEGG R01716.
- ATP + L-Glutamate + Dihydropteroate => ADP + Phosphate + H+ + Dihydrofolate in the cytosol. 7,8-dihydropteroate:L-glutamate ligase (ADP-forming) (EC 6.3.2.12, 6.3.2.17), encoded by Z042_RS12245. KEGG R02237.
- ATP + L-Glutamate + Tetrahydrofolate => ADP + Phosphate + H+ + THF-L-glutamate in the cytosol. Tetrahydrofolate:L-glutamate gamma-ligase (ADP-forming) (EC 6.3.2.17), encoded by Z042_RS12245. KEGG R00942.
- ADC => Pyruvate + H+ + ABEE in the cytosol. 4-amino-4-deoxychorismate pyruvate-lyase (EC 4.1.3.38), encoded by Z042_RS14295 and Z042_RS17350. KEGG R05553.
- ABEE + 2-Amino-4-hydroxy-6-hydroxymethyl-7-8-dihydropteridinediphosphate => PPi + H+ + Dihydropteroate in the cytosol. 2-amino-4-hydroxy-6-hydroxymethyl-7,8-dihydropteridine-diphosphate:4-aminobenzoate 2-amino-4-hydroxydihydropteridine-6-methenyltransferase (EC 2.5.1.15), encoded by Z042_RS00935. KEGG R03067.
- ABEE + 6-hydroxymethyl dihydropterin <=> H2O + Dihydropteroate in the cytosol. 2-amino-4-hydroxy-6-hydroxymethyl-7,8-dihydropteridine:4-aminobenzoate 2-amino-4-hydroxydihydropteridine-6-methenyltransferase (EC 2.5.1.15), encoded by Z042_RS00935. KEGG R03066.
- H2O + GTP => Formamidopyrimidine nucleoside triphosphate in the cytosol. GTP 8,9-hydrolase (EC 3.5.4.16), encoded by Z042_RS19690. KEGG R00428.
- H2O + Formamidopyrimidine nucleoside triphosphate <=> Formate + H+ + 2,5-Diaminopyrimidine nucleoside triphosphate in the cytosol. formamidopyrimidine nucleoside triphosphate amidohydrolase (EC 3.5.4.16), encoded by Z042_RS19690. KEGG R05046.
- 2,5-Diaminopyrimidine nucleoside triphosphate <=> 2,5-Diamino-6-(5'-triphosphoryl-3',4'-trihydroxy-2'-oxopentyl)- amino-4-oxopyrimidine in the cytosol. 2,5-Diaminopyrimidine nucleoside triphosphate mutase (EC 3.5.4.16), encoded by Z042_RS19690. KEGG R05048.
- 2,5-Diamino-6-(5'-triphosphoryl-3',4'-trihydroxy-2'-oxopentyl)- amino-4-oxopyrimidine => H2O + 7,8-Dihydroneopterin 3'-triphosphate in the cytosol. 2-Amino-4-hydroxy-6-(erythro-1,2,3-trihydroxypropyl) dihydropteridine triphosphate hydrolase (EC 3.5.4.16), encoded by Z042_RS19690. KEGG R04639.
- 3 H2O + 7,8-Dihydroneopterin 3'-triphosphate => 3 Phosphate + 3 H+ + Dihydroneopterin in the cytosol. 2-Amino-4-hydroxy-6-(erythro-1,2,3-trihydroxypropyl) dihydropteridine triphosphate phosphohydrolase (alkaline optimum) (EC 3.1.3.1), encoded by Z042_RS07895 and Z042_RS24010 and Z042_RS07890 and Z042_RS03675. KEGG R04620.
- Dihydroneopterin <=> Glycolaldehyde + 6-hydroxymethyl dihydropterin in the cytosol. 2-amino-4-hydroxy-6-(D-erythro-1,2,3-trihydroxypropyl)-7,8-dihydropteridine glycolaldehyde-lyase (EC 4.1.2.25), encoded by Z042_RS07615. KEGG R03504.
- ATP + 6-hydroxymethyl dihydropterin <=> AMP + H+ + 2-Amino-4-hydroxy-6-hydroxymethyl-7-8-dihydropteridinediphosphate in the cytosol. ATP:2-amino-4-hydroxy-6-hydroxymethyl-7,8-dihydropteridine 6'-pyrophosphotransferase (EC 2.7.6.3), encoded by Z042_RS08785. KEGG R03503.

Genes: Z042_RS00935, Z042_RS07615, Z042_RS19690, Z042_RS08785, Z042_RS07895, Z042_RS24010, Z042_RS07890, Z042_RS03675, Z042_RS14740, Z042_RS14295, Z042_RS17350, Z042_RS05850, Z042_RS15370, Z042_RS17980, Z042_RS12245

Subsystem: Folate biosynthesis